# Phytohormone action > jasmonic acid

Organism: Musa acuminata
Source: MapMan bin assignment (PLAZA 5.0)

Phytohormone action > jasmonic acid > biosynthesis (24):
Ma01_g13410, Ma02_g15160, Ma03_g07770, Ma03_g11520, Ma03_g17130, Ma03_g26890, Ma03_g32280, Ma04_g02560, Ma04_g10360, Ma04_g38880, Ma05_g08520, Ma06_g30170, Ma06_g38900, Ma07_g02270, Ma07_g07450, Ma08_g02680, Ma08_g04700, Ma08_g11220, Ma08_g14010, Ma08_g23400, Ma09_g12090, Ma09_g15420, Ma09_g20230, Ma10_g17560

Phytohormone action > jasmonic acid > perception and signal transduction (13):
Ma01_g15260, Ma03_g05850, Ma03_g09980, Ma05_g04890, Ma05_g24500, Ma05_g31310, Ma06_g32750, Ma06_g35580, Ma08_g18660, Ma09_g03700, Ma09_g13820, Ma10_g03030, Ma11_g08880

Phytohormone action > jasmonic acid > conjugation and degradation (17):
Ma08_g28860, Ma10_g11360, Ma00_g03030, Ma05_g18620, Ma08_g25810, Ma03_g20430, Ma03_g33210, Ma07_g26020, Ma08_g30090, Ma06_g09120, Ma03_g23870, Ma11_g12140, Ma06_g29390, Ma04_g15670, Ma08_g33400, Ma08_g07550, Ma04_g08500

Identifier: 11.7
Parent bin: Phytohormone action
Child terms with annotated genes: Phytohormone action > jasmonic acid > biosynthesis (24); Phytohormone action > jasmonic acid > perception and signal transduction (13); Phytohormone action > jasmonic acid > conjugation and degradation (17)
